Organism: Symbiodinium pilosum. Proteins placed by automatic annotation (unreviewed entries).

Sub-pathway: N-formimidoyl-L-glutamate from L-histidine
Step 2 of 3: urocanate hydratase (EC 4.2.1.49). Genes: SPIL2461_LOCUS19497 (A0A812WLG2)
  4-imidazolone-5-propanoate = trans-urocanate + H2O [RHEA:13101]

Pathway: L-histidine degradation into L-glutamate (amino-acid degradation) in Symbiodinium pilosum.
